Nmi
Organism: Rattus norvegicus (translated from human by orthology)
Evidence: text mining, prediction, high-throughput screens or automatic expansion of pathway diagrams; not curated as such by hand
Identifier: A0A8I6A371

Text-mined or predicted regulation:
1. Transcription factors without a cited paper, each regulates transcription of Nmi: E2f4, Egr1, Esr1, Ets1, Fos, Foxa1, Gata3, Hnf4a, Tfap2c [PAZAR, DoRothEA confidence D]; F7EYG9 [ENCODE-proximal, ReMap, DoRothEA confidence D]; Gata2 [ENCODE-proximal, PAZAR, DoRothEA confidence D]; Irf1 [HOCOMOCO, ReMap, DoRothEA confidence C]; Irf2 [ARACNe-GTEx, HOCOMOCO, ReMap, DoRothEA confidence B]; Prdm1, Zfp318 [ReMap, DoRothEA confidence D]; Spi1 [ARACNe-GTEx, PAZAR, DoRothEA confidence D]